One subsystem of EMBL GEMs Thiomicrospira microaerophila ASL8 2, a genome-scale metabolic model of Thiomicrospira microaerophila ASL8 2: 3 reactions and 1 gene.
The model file names no subsystems; reactions are grouped by the subsystem or pathway that their identifiers have in BiGG, VMH, KEGG or MetaCyc, so a group may be only a fragment of its pathway.

reaction | equation | compartment | EC | gene rule | PMID
BC10 new | 2 H+ [cytosol] + 2 Ferricytochrome c-553 [cytosol] + Menaquinol 6 [cytosol] => 4 H+ [extracellular space] + Menaquinone 6 [cytosol] + 2 Ferrocytochrome c-553 [cytosol] | several | - | - | -
CYOO HP | 5.98 H+ [cytosol] + O2 [cytosol] + 4 Ferrocytochrome c-553 [cytosol] => 1.99 H2O [cytosol] + 0.005 Superoxide anion [cytosol] + 2 H+ [extracellular space] + 4 Ferricytochrome c-553 [cytosol] | several | - | - | -
LDH D1 | D-Lactate + Menaquinone 6 => Pyruvate + Menaquinol 6 | cytosol | - | WP_044410901.1 | -

Subsystem: Respiratory chain